Glycerolipid metabolism in Strix nigrolineata

Class: Lipid metabolism. Proteins placed by automatic annotation (unreviewed entries).

Member: diacylglycerol kinase (ATP) (EC 2.7.1.107). Genes: Dgkd_0 (CICNIG_R03476, A0A7K8UQG7), Dgkd_1 (CICNIG_R07686, A0A7K8VCV1)
  a 1,2-diacyl-sn-glycerol + ATP = a 1,2-diacyl-sn-glycero-3-phosphate + ADP + H(+) [RHEA:10272]
  1,2-di-(9Z-octadecenoyl)-sn-glycerol + ATP = 1,2-di-(9Z-octadecenoyl)-sn-glycero-3-phosphate + ADP + H(+) [RHEA:40327]
Member: diacylglycerol kinase (ATP) (EC 2.7.1.107). Genes: Dgki (CICNIG_R11189, A0A7K8VF39)
  a 1,2-diacyl-sn-glycerol + ATP = a 1,2-diacyl-sn-glycero-3-phosphate + ADP + H(+) [RHEA:10272]
  1,2-di-(9Z-octadecenoyl)-sn-glycerol + ATP = 1,2-di-(9Z-octadecenoyl)-sn-glycero-3-phosphate + ADP + H(+) [RHEA:40327]
  1-octadecanoyl-2-(5Z,8Z,11Z,14Z-eicosatetraenoyl)-sn-glycerol + ATP = 1-octadecanoyl-2-(5Z,8Z,11Z,14Z-eicosatetraenoyl)-sn-glycero-3-phosphate + ADP + H(+) [RHEA:40323]
Member: diacylglycerol kinase (ATP) (EC 2.7.1.107). Genes: Dgkb (CICNIG_R11645, A0A7K8V0Q5)
  a 1,2-diacyl-sn-glycerol + ATP = a 1,2-diacyl-sn-glycero-3-phosphate + ADP + H(+) [RHEA:10272]
  1,2-di-(9Z-octadecenoyl)-sn-glycerol + ATP = 1,2-di-(9Z-octadecenoyl)-sn-glycero-3-phosphate + ADP + H(+) [RHEA:40327]
  1-octadecanoyl-2-(5Z,8Z,11Z,14Z-eicosatetraenoyl)-sn-glycerol + ATP = 1-octadecanoyl-2-(5Z,8Z,11Z,14Z-eicosatetraenoyl)-sn-glycero-3-phosphate + ADP + H(+) [RHEA:40323]
  1,2-didecanoyl-sn-glycerol + ATP = 1,2-didecanoyl-sn-glycero-3-phosphate + ADP + H(+) [RHEA:43428]
Member: diacylglycerol kinase (ATP) (EC 2.7.1.107); alkylglycerol kinase (EC 2.7.1.93). Genes: Dgkq (CICNIG_R07302, A0A7K8VCZ7)
  a 1,2-diacyl-sn-glycerol + ATP = a 1,2-diacyl-sn-glycero-3-phosphate + ADP + H(+) [RHEA:10272]
  1,2-di-(9Z-octadecenoyl)-sn-glycerol + ATP = 1,2-di-(9Z-octadecenoyl)-sn-glycero-3-phosphate + ADP + H(+) [RHEA:40327]
  1-octadecanoyl-2-(5Z,8Z,11Z,14Z-eicosatetraenoyl)-sn-glycerol + ATP = 1-octadecanoyl-2-(5Z,8Z,11Z,14Z-eicosatetraenoyl)-sn-glycero-3-phosphate + ADP + H(+) [RHEA:40323]
  1-O-alkyl-2-acyl-sn-glycerol + ATP = 1-O-alkyl-2-acyl-sn-glycero-3-phosphate + ADP + H(+) [RHEA:44072]
  a 1-O-alkyl-sn-glycerol + ATP = a 1-O-alkyl-sn-glycero-3-phosphate + ADP + H(+) [RHEA:16937]
  1-O-hexadecyl-2-acetyl-sn-glycerol + ATP = 1-O-hexadecyl-2-acetyl-sn-glycero-3-phosphate + ADP + H(+) [RHEA:41676]
  1-O-hexadecyl-sn-glycerol + ATP = 1-O-hexadecyl-sn-glycero-3-phosphate + ADP + H(+) [RHEA:41672]
Member: diacylglycerol kinase (ATP) (EC 2.7.1.107); acylglycerol kinase (EC 2.7.1.94); ceramide kinase (EC 2.7.1.138). Genes: Agk (CICNIG_R11190, A0A7K8VEV9)
  1,2-di-(9Z-octadecenoyl)-sn-glycerol + ATP = 1,2-di-(9Z-octadecenoyl)-sn-glycero-3-phosphate + ADP + H(+) [RHEA:40327]
  a 1,2-diacyl-sn-glycerol + ATP = a 1,2-diacyl-sn-glycero-3-phosphate + ADP + H(+) [RHEA:10272]
  a monoacylglycerol + ATP = a monoacyl-sn-glycero-3-phosphate + ADP + H(+) [RHEA:19293]
  a 1-acyl-sn-glycerol + ATP = a 1-acyl-sn-glycero-3-phosphate + ADP + H(+) [RHEA:33747]
  1-(5Z,8Z,11Z,14Z-eicosatetraenoyl)-sn-glycerol + ATP = 1-(5Z,8Z,11Z,14Z-eicosatetraenoyl)-sn-glycero-3-phosphate + ADP + H(+) [RHEA:43328]
  1-(9Z-octadecenoyl)-sn-glycerol + ATP = 1-(9Z-octadecenoyl)-sn-glycero-3-phosphate + ADP + H(+) [RHEA:41079]
  1-hexadecanoyl-sn-glycerol + ATP = 1-hexadecanoyl-sn-glycero-3-phosphate + ADP + H(+) [RHEA:43308]
  N-(hexanoyl)sphing-4-enine + ATP = N-hexanoylsphing-4-enine 1-phosphate + ADP + H(+) [RHEA:43312]
  2-(5Z,8Z,11Z,14Z-eicosatetraenoyl)-glycerol + ATP = 2-(5Z,8Z,11Z,14Z-eicosatetraenoyl)-sn-glycero-3-phosphate + ADP + H(+) [RHEA:43316]
  a 2-acylglycerol + ATP = a 2-acyl-sn-glycerol 3-phosphate + ADP + H(+) [RHEA:39847]
  an N-acylsphing-4-enine + ATP = an N-acylsphing-4-enine 1-phosphate + ADP + H(+) [RHEA:17929]
Member: diacylglycerol kinase (ATP) (EC 2.7.1.107); alkylglycerol kinase (EC 2.7.1.93). Genes: Dgkz (CICNIG_R06053, A0A7K8V187)
  1,2-di-(9Z-octadecenoyl)-sn-glycerol + ATP = 1,2-di-(9Z-octadecenoyl)-sn-glycero-3-phosphate + ADP + H(+) [RHEA:40327]
  a 1,2-diacyl-sn-glycerol + ATP = a 1,2-diacyl-sn-glycero-3-phosphate + ADP + H(+) [RHEA:10272]
  1-octadecanoyl-2-(5Z,8Z,11Z,14Z-eicosatetraenoyl)-sn-glycerol + ATP = 1-octadecanoyl-2-(5Z,8Z,11Z,14Z-eicosatetraenoyl)-sn-glycero-3-phosphate + ADP + H(+) [RHEA:40323]
  1,2-didecanoyl-sn-glycerol + ATP = 1,2-didecanoyl-sn-glycero-3-phosphate + ADP + H(+) [RHEA:43428]
  1-O-hexadecyl-2-acetyl-sn-glycerol + ATP = 1-O-hexadecyl-2-acetyl-sn-glycero-3-phosphate + ADP + H(+) [RHEA:41676]
  1-O-hexadecyl-sn-glycerol + ATP = 1-O-hexadecyl-sn-glycero-3-phosphate + ADP + H(+) [RHEA:41672]
  1-O-alkyl-2-acyl-sn-glycerol + ATP = 1-O-alkyl-2-acyl-sn-glycero-3-phosphate + ADP + H(+) [RHEA:44072]
  a 1-O-alkyl-sn-glycerol + ATP = a 1-O-alkyl-sn-glycero-3-phosphate + ADP + H(+) [RHEA:16937]
  1-O-hexadecyl-2-(5Z,8Z,11Z,14Z-eicosatetraenoyl)-sn-glycerol + ATP = 1-O-hexadecyl-2-(5Z,8Z,11Z,14Z-eicosatetraenoyl)-sn-glycero-3-phosphate + ADP + H(+) [RHEA:40403]
  1-hexadecanoyl-2-(9Z-octadecenoyl)-sn-glycerol + ATP = 1-hexadecanoyl-2-(9Z-octadecenoyl)-sn-glycero-3-phosphate + ADP + H(+) [RHEA:43416]
  1-O-hexadecyl-2-(9Z-octadecenoyl)-sn-glycerol + ATP = 1-O-hexadecyl-2-(9Z-octadecenoyl)-sn-glycero-3-phosphate + ADP + H(+) [RHEA:40407]
  1-eicosanoyl-2-(5Z,8Z,11Z,14Z)-eicosatetraenoyl-sn-glycerol + ATP = 1-eicosanoyl-2-(5Z,8Z,11Z,14Z)-eicosatetraenoyl-sn-glycero-3-phosphate + ADP + H(+) [RHEA:40331]
  1-hexadecanoyl-2-(5Z,8Z,11Z,14Z-eicosatetraenoyl)-sn-glycerol + ATP = 1-hexadecanoyl-2-(5Z,8Z,11Z,14Z-eicosatetraenoyl)-sn-glycero-3-phosphate + ADP + H(+) [RHEA:40335]
  1,2-di-(5Z,8Z,11Z,14Z)-eicosatetraenoyl-sn-glycerol + ATP = 1,2-di-(5Z,8Z,11Z,14Z)-eicosatetraenoyl-sn-glycero-3-phosphate + ADP + H(+) [RHEA:40351]
  1-(9Z-octadecenoyl)-2-hexadecanoyl-sn-glycerol + ATP = 1-(9Z)-octadecenoyl-2-hexadecanoyl-sn-glycero-3-phosphate + ADP + H(+) [RHEA:43420]
  1-octadecanoyl-2-(9Z-octadecenoyl)-sn-glycerol + ATP = 1-octadecanoyl-2-(9Z-octadecenoyl)-sn-glycero-3-phosphate + ADP + H(+) [RHEA:43424]
  1,2-ditetradecanoyl-sn-glycerol + ATP = 1,2-ditetradecanoyl-sn-glycero-3-phosphate + ADP + H(+) [RHEA:43444]
  1-octadecanoyl-2-(4Z,7Z,10Z,13Z,16Z,19Z-docosahexaenoyl)-sn-glycerol + ATP = 1-octadecanoyl-2-(4Z,7Z,10Z,13Z,16Z,19Z-docosahexaenoyl)-sn-glycero-3-phosphate + ADP + H(+) [RHEA:40359]
Member: diacylglycerol kinase (ATP) (EC 2.7.1.107). Genes: Dgke (CICNIG_R12734, A0A7K8V8P7)
  1,2-di-(9Z-octadecenoyl)-sn-glycerol + ATP = 1,2-di-(9Z-octadecenoyl)-sn-glycero-3-phosphate + ADP + H(+) [RHEA:40327]
  a 1,2-diacyl-sn-glycerol + ATP = a 1,2-diacyl-sn-glycero-3-phosphate + ADP + H(+) [RHEA:10272]
  1-octadecanoyl-2-(9Z,12Z)-octadecadienoyl-sn-glycerol + ATP = 1-octadecanoyl-2-(9Z,12Z-octadecadienoyl)-sn-glycero-3-phosphate + ADP + H(+) [RHEA:40339]
  1-eicosanoyl-2-(5Z,8Z,11Z,14Z)-eicosatetraenoyl-sn-glycerol + ATP = 1-eicosanoyl-2-(5Z,8Z,11Z,14Z)-eicosatetraenoyl-sn-glycero-3-phosphate + ADP + H(+) [RHEA:40331]
  1-hexadecanoyl-2-(5Z,8Z,11Z,14Z-eicosatetraenoyl)-sn-glycerol + ATP = 1-hexadecanoyl-2-(5Z,8Z,11Z,14Z-eicosatetraenoyl)-sn-glycero-3-phosphate + ADP + H(+) [RHEA:40335]
  1,2-di-(5Z,8Z,11Z,14Z)-eicosatetraenoyl-sn-glycerol + ATP = 1,2-di-(5Z,8Z,11Z,14Z)-eicosatetraenoyl-sn-glycero-3-phosphate + ADP + H(+) [RHEA:40351]
  1,2-di-(9Z,12Z-octadecadienoyl)-sn-glycerol + ATP = 1,2-di-(9Z,12Z-octadecadienoyl)-sn-glycero-3-phosphate + ADP + H(+) [RHEA:40355]
